Archaeal ribosomal proteins in Mageeibacillus indolicus UPII9-5

Genome GCF_000025225.2 (Clostridia); 2 of 33 orthologous groups present.

- Rpl7Ae, Ribosomal protein L7Ae (RNA K-turn-binding protein) (COG1358): HMPREF0868_RS06970 (WP_012994031.1, 234 aa)
- RPL14A, Ribosomal protein L14E/L6E/L27E (COG2163): HMPREF0868_RS01030 (WP_012992852.1, 102 aa)
Not found in this genome: RPP1A (COG2058), RPL13 (COG4352), RPL15A (COG1632), RPL18A (COG1727), RPL19A (COG2147), RPL20A (COG2157), RPL21A (COG2139), RPL24A (COG2075), RPL30E (COG1911), RPL31A (COG2097), Rpl32e (COG1717), RPL34A (COG2174), Rpl35A (COG2451), RPL43A (COG1997), RPL37A (COG2126), RPL39 (COG2167), RPL40A (COG1552), RPL42A (COG1631), RPS3A (COG1890), RPS4A (COG1471), RPS6A (COG2125), RPS8A (COG2007), RPS17A (COG1383), RPS19A (COG2238), RPS24A (COG2004), RPS25 (COG4901), RPS26B (COG4830), RPS27ae (COG1998), RPS27A (COG2051), RPS28A (COG2053), RPS30 (COG4919)
